MapMan bin: Cell wall organisation > sporopollenin > biosynthesis > acyl-CoA synthetase (ACS5)
Species: Salvia bowleyana
Database: MapMan bin assignment (PLAZA 5.0)
Identifier: 21.8.1.3
Parent bin: Cell wall organisation > sporopollenin > biosynthesis

Genes assigned to this bin (1):
- SalBow1G2914
